EMBL GEMs Lactobacillus saniviri JCM 17471 DSM 24301: Arginine and proline metabolism
Organism: Lactobacillus saniviri JCM 17471 DSM 24301
6 reactions and 4 genes.
The model file names no subsystems; reactions are grouped by the subsystem or pathway that their identifiers have in BiGG, VMH, KEGG or MetaCyc, so a group may be only a fragment of its pathway.

1. Carbamoyl-phosphate synthase (glutamine-hydrolysing), EC 6.3.5.5
   2 ATP + L-Glutamine + H2O + Bicarbonate → 2 ADP + Carbamoyl phosphate + L-Glutamate + 2 H+ + Phosphate  (cytosol)
   Genes: WP_054776440.1 and WP_054776441.1

2. Ornithine Decarboxylase, EC 4.1.1.17
   H+ + Ornithine → CO2 + Putrescine  (cytosol)
   Genes: WP_082395314.1

3. Ornithine transaminase, EC 2.6.1.13
   2-Oxoglutarate + Ornithine → L-Glutamate + L-Glutamate 5-semialdehyde  (cytosol)

4. L-glutamate 5-semialdehyde dehydratase (spontaneous)
   L-Glutamate 5-semialdehyde → 1-Pyrroline-5-carboxylate + H+ + H2O  (cytosol)
   Genes: none (spontaneous)

5. Pyrroline-5-carboxylate reductase, EC 1.5.1.2
   1-Pyrroline-5-carboxylate + 2 H+ + NADPH → NADP+ + L-Proline  (cytosol)
   Genes: WP_054778070.1

6. Pyrroline-5-carboxylate reductase(nadh), EC 1.5.99.8
   1-Pyrroline-5-carboxylate + 2 H+ + NADH → NAD+ + L-Proline  (cytosol)
   Genes: WP_054778070.1